Pathway: Pantothenate and CoA biosynthesis - Salpingoeca rosetta
KEGG pathway sre00770
Organism: Salpingoeca rosetta (Eukaryotes > Protists > other Opisthokonta > Choanoflagellates)
Projected from a reference pathway through KEGG orthologs, so not all of it need apply to this organism.
Class: Metabolism > Metabolism of cofactors and vitamins

## Coenzyme A biosynthesis, pantothenate => CoA (module M00120, partly present)
(1) Pantothenate => D-4'-Phosphopantothenate. ATP + Pantothenate <=> ADP + D-4'-Phosphopantothenate (R03018, EC 2.7.1.33). Catalysed by type II pantothenate kinase: PTSG_04586.
(2) D-4'-Phosphopantothenate => (R)-4'-Phosphopantothenoyl-L-cysteine. ATP + D-4'-Phosphopantothenate + L-Cysteine <=> AMP + Diphosphate + (R)-4'-Phosphopantothenoyl-L-cysteine (R04230, EC 6.3.2.51). Catalysed by phosphopantothenate---cysteine ligase (ATP): PTSG_08107.
(3) (R)-4'-Phosphopantothenoyl-L-cysteine => Pantetheine 4'-phosphate. (R)-4'-Phosphopantothenoyl-L-cysteine <=> Pantetheine 4'-phosphate + CO2 (R03269, EC 4.1.1.36). Catalysed by phosphopantothenoylcysteine decarboxylase: PTSG_11718.
(4) Pantetheine 4'-phosphate <=> Dephospho-CoA. Reaction R03035. No gene is listed for this step.
(5) Dephospho-CoA => CoA. ATP + Dephospho-CoA <=> ADP + CoA (R00130, EC 2.7.1.24). Catalysed by dephospho-CoA kinase: PTSG_01194.

## Further reactions
- 2-Dehydropantoate <=> (R)-Pantoate. (R)-Pantoate + NADP+ <=> 2-Dehydropantoate + NADPH + H+ (R02472, EC 1.1.1.169). Catalysed by 2-dehydropantoate 2-reductase: PTSG_12264.
- L-Valine <=> 3-Methyl-2-oxobutanoic acid. L-Valine + 2-Oxoglutarate <=> 3-Methyl-2-oxobutanoic acid + L-Glutamate (R01214, EC 2.6.1.42). Catalysed by branched-chain amino acid aminotransferase: PTSG_11591.
- 3-Aminopropanal => beta-Alanine. 3-Aminopropanal + NAD+ + H2O <=> beta-Alanine + NADH + H+ (R00904, EC 1.2.1.3). Catalysed by aldehyde dehydrogenase (NAD+): PTSG_05426, PTSG_11163.
- CoA + Apo-[acyl-carrier protein] => Acyl-carrier protein + Adenosine 3',5'-bisphosphate. CoA + Apo-[acyl-carrier protein] <=> Adenosine 3',5'-bisphosphate + Acyl-carrier protein (R01625, EC 2.7.8.-). Catalysed by 4'-phosphopantetheinyl transferase: PTSG_04971.
- (R)-2,3-Dihydroxy-3-methylbutanoate => 3-Methyl-2-oxobutanoic acid. (R)-2,3-Dihydroxy-3-methylbutanoate <=> 3-Methyl-2-oxobutanoic acid + H2O (R04441, EC 4.2.1.9). Catalysed by dihydroxy-acid dehydratase: PTSG_03650.
- Pantetheine => Pantetheine 4'-phosphate. ATP + Pantetheine <=> ADP + Pantetheine 4'-phosphate (R02971, EC 2.7.1.33). Catalysed by type II pantothenate kinase: PTSG_04586.
- N-((R)-Pantothenoyl)-L-cysteine => (R)-4'-Phosphopantothenoyl-L-cysteine. ATP + N-((R)-Pantothenoyl)-L-cysteine <=> ADP + (R)-4'-Phosphopantothenoyl-L-cysteine (R04391, EC 2.7.1.33). Catalysed by type II pantothenate kinase: PTSG_04586.
